A KEGG organism pathway
Organism: Chitinibacter bivalviorum (Prokaryotes > Bacteria > Betaproteobacteria > Chitinibacter)
Projected from a reference pathway through KEGG orthologs, so not all of it need apply to this organism.

[Interactions and regulation (reference wiring, genes placed by orthology)]
C18G peptide activates HQ393_13270 [phoQ].
HQ393_13270 [phoQ] activates HQ393_13265 [phoP].
HQ393_13265 [phoP] induces expression of HQ393_02935 [arnC] and HQ393_02950 [arnD]/HQ393_07790 [arnD].
HQ393_03970 [acrA]/HQ393_10165 [acrA] binds HQ393_03965 [acrB]/HQ393_10160 [acrB].
The complex of HQ393_03970 [acrA]/HQ393_10165 [acrA] + HQ393_03965 [acrB]/HQ393_10160 [acrB] binds HQ393_15510 [tolC].
lpxA activates KDO2-lipid A.

[Genes]
HQ393_13270: GHKL domain-containing protein [K07637; EC 2.7.13.3]
HQ393_13265: response regulator transcription factor [K07660]
HQ393_02935: glycosyltransferase [K10012; EC 2.4.2.53]
HQ393_02950: 4-deoxy-4-formamido-L-arabinose-phosphoundecaprenol deformylase [K13014; EC 3.5.1.-]
HQ393_07790: hypothetical protein [K13014; EC 3.5.1.-]
HQ393_15995: phosphoethanolamine--lipid A transferase [K03760; EC 2.7.8.43]
HQ393_00845: N-acetylmuramoyl-L-alanine amidase [K01448; EC 3.5.1.28]
HQ393_01925: N-acetylmuramoyl-L-alanine amidase [K01448; EC 3.5.1.28]
HQ393_06635: DegQ family serine endoprotease [K04771; EC 3.4.21.107]
HQ393_12190: thiol:disulfide interchange protein DsbA/DsbL [K03673; EC 1.8.4.15]
HQ393_01180: peptidylprolyl isomerase [K03767; EC 5.2.1.8]
HQ393_03970: efflux RND transporter periplasmic adaptor subunit [K03585]
HQ393_10165: efflux RND transporter periplasmic adaptor subunit [K03585]
HQ393_03965: multidrug efflux RND transporter permease subunit [K18138]
HQ393_10160: efflux RND transporter permease subunit [K18138]
HQ393_15510: TolC family outer membrane protein [K12340]
lpxA (HQ393_06190): acyl-ACP--UDP-N-acetylglucosamine O-acyltransferase [K00677; EC 2.3.1.129]

Name of this pathway: Cationic antimicrobial peptide (CAMP) resistance - Chitinibacter bivalviorum
KEGG pathway chiz01503
Class: Human Diseases > Drug resistance: antimicrobial
